trehalose degradation II (cytosolic) in Roseitalea porphyridii
Subsystem of Roseitalea-porphyridii (paromita98/RECONSTRUCTION-OF-GENOME-SCALE-METABOLIC-MODEL), a genome-scale metabolic model of Roseitalea porphyridii. It holds 3 reactions and 1 gene.

reaction | equation | compartment | EC | gene rule | PMID
rxn00216_c0: ATP:D-glucose 6-phosphotransferase | D-Glucose + ATP => H+ + ADP + D-glucose-6-phosphate | cytosol | 2.7.1.1, 2.7.1.2 | NZ_CP036532_1_269637_268708 | -
rxn01169_c0: ATP:beta-D-glucose 6-phosphotransferase | beta-D-Glucose + ATP => H+ + ADP + beta-D-Glucose 6-phosphate | cytosol | 2.7.1.1, 2.7.1.2 | NZ_CP036532_1_269637_268708 | -
rxn15249_c0: ATP:alpha-D-glucose 6-phosphotransferase | ATP + ALPHA-D-GLUCOSE => H+ + ADP + 6-O-phosphonato-alpha-D-glucopyranose | cytosol | 2.7.1.1, 2.7.1.2 | NZ_CP036532_1_269637_268708 | -